Organism: Gordonia jinghuaiqii. Proteins placed by automatic annotation (unreviewed entries).

Sub-pathway: UDP-alpha-D-glucuronate from UDP-alpha-D-glucose
Step 1 of 1: UDP-glucose 6-dehydrogenase (EC 1.1.1.22). Genes: H1R19_20720 (A0A7D7LW90)
  UDP-alpha-D-glucose + 2 NAD(+) + H2O = UDP-alpha-D-glucuronate + 2 NADH + 3 H(+) [RHEA:23596]

Pathway: UDP-alpha-D-glucuronate biosynthesis (nucleotide-sugar biosynthesis) in Gordonia jinghuaiqii.
